# Sesquiterpenoid and triterpenoid biosynthesis - Limnoglobus roseus
KEGG pathway lrs00909
Organism: Limnoglobus roseus (Prokaryotes > Bacteria > Planctomycetota > Limnoglobus)
Projected from a reference pathway through KEGG orthologs, so not all of it need apply to this organism.
Class: Metabolism > Metabolism of terpenoids and polyketides

Sesquiterpenoids (C15 terpenoids) are a group of terpenoids consisting of three isoprene units. They are derive from farnesyl diphosphate (FPP) and can be cyclized to produce various skeletal structures. Sesquiterpenoid biosynthesis begins with the loss of diphosphate from FPP under the action of sesquiterpene synthesis enzymes, generating an allylic cation that is highly susceptible to intramolecular attacks. Cyclization of the farnesyl cation may take place onto either of the remaining double bonds with the result that 6-, 10-, or 11-membered rings may be formed. Many sesquiterpenoids have been isolated from plants, fungi, marine organisms, and Streptomyces species. This map shows a few examples of acyclic and cyclic sesquiterpenoids.

## Reactions
  Squalene <=> Diploptene (R07322, EC 5.4.99.17). Catalysed by squalene-hopene/tetraprenyl-beta-curcumene cyclase: PX52LOC_03438, shc (PX52LOC_02174).
  Squalene => Diplopterol. Squalene + H2O <=> Diplopterol (R07323, EC 4.2.1.129). Catalysed by squalene-hopene/tetraprenyl-beta-curcumene cyclase: PX52LOC_03438, shc.
